KBase model GCF_000317635.1: Transport, Inner Membrane
Organism: Halothece sp. PCC 7418
18 reactions and 16 genes.
The model file names no subsystems; reactions are grouped by the subsystem or pathway that their identifiers have in BiGG, VMH, KEGG or MetaCyc, so a group may be only a fragment of its pathway.

reaction | equation | compartment | EC | gene rule | PMID
ATP phosphohydrolase (glycerol-3-phosphate-importing) | H2O [cytosol] + ATP [cytosol] + Glycerol-3-phosphate [extracellular space] → ADP [cytosol] + Phosphate [cytosol] + H+ [cytosol] + Glycerol-3-phosphate [cytosol] | several | 3.6.3.20, 7.6.2.j | PCC7418_RS01250 | -
Na+/glutamate symport | L-Glutamate [extracellular space] + Na+ [extracellular space] ⇌ L-Glutamate [cytosol] + Na+ [cytosol] | several | - | PCC7418_RS14540 | -
nonpolar-amino-acid-transporting ATPase | H2O [cytosol] + ATP [cytosol] + L-Leucine [extracellular space] → ADP [cytosol] + Phosphate [cytosol] + H+ [cytosol] + L-Leucine [cytosol] | several | 3.6.3.22 | PCC7418_RS02985 or PCC7418_RS08120 or PCC7418_RS16575 or PCC7418_RS16570 or PCC7418_RS02085 | -
ethanesulfonate transport via ABC system | H2O [cytosol] + ATP [cytosol] + ethanesulfonate [extracellular space] → ADP [cytosol] + Phosphate [cytosol] + H+ [cytosol] + ethanesulfonate [cytosol] | several | - | PCC7418_RS12520 | -
ATP phosphohydrolase (taurine-importing) | H2O [cytosol] + ATP [cytosol] + Taurine [extracellular space] → ADP [cytosol] + Phosphate [cytosol] + H+ [cytosol] + Taurine [cytosol] | several | 3.6.3.36, 3.A.1.17.- | PCC7418_RS12520 | -
spermidine transport via ABC system | H2O [cytosol] + ATP [cytosol] + Spermidine [extracellular space] → ADP [cytosol] + Phosphate [cytosol] + H+ [cytosol] + Spermidine [cytosol] | several | 3.6.3.31 | PCC7418_RS02015 | -
putrescine transport via ABC system | H2O [cytosol] + ATP [cytosol] + Putrescine [extracellular space] → ADP [cytosol] + Phosphate [cytosol] + H+ [cytosol] + Putrescine [cytosol] | several | 3.6.3.31 | PCC7418_RS02015 | -
ATP phosphohydrolase (disaccharide-importing) | H2O [cytosol] + ATP [cytosol] + Amylotriose [extracellular space] → ADP [cytosol] + Phosphate [cytosol] + H+ [cytosol] + Amylotriose [cytosol] | several | 3.6.3.18 | PCC7418_RS04420 and PCC7418_RS04430 and PCC7418_RS04415 and PCC7418_RS04425 | -
Maltose-ABC transport | H2O [cytosol] + ATP [cytosol] + Maltose [extracellular space] → ADP [cytosol] + Phosphate [cytosol] + H+ [cytosol] + Maltose [cytosol] | several | 3.6.3.18, 3.6.3.19, 3.A.1.1.- | PCC7418_RS04415 or (PCC7418_RS04420 and PCC7418_RS04430 and PCC7418_RS04425) | -
Isethionate transport via ABC system | H2O [cytosol] + ATP [cytosol] + Isethionate [extracellular space] → ADP [cytosol] + Phosphate [cytosol] + H+ [cytosol] + Isethionate [cytosol] | several | - | PCC7418_RS12520 | -
butanesulfonate transport via ABC system | H2O [cytosol] + ATP [cytosol] + butanesulfonate [extracellular space] → ADP [cytosol] + Phosphate [cytosol] + H+ [cytosol] + butanesulfonate [cytosol] | several | - | PCC7418_RS12520 | -
Glycine betaine transport via ABC system | H2O [cytosol] + ATP [cytosol] + BET [extracellular space] → ADP [cytosol] + Phosphate [cytosol] + H+ [cytosol] + BET [cytosol] | several | 3.A.1.12.- | PCC7418_RS10960 or (PCC7418_RS00555 and PCC7418_RS16835) | -
nonpolar-amino-acid-transporting ATPase | H2O [cytosol] + ATP [cytosol] + L-Proline [extracellular space] → ADP [cytosol] + Phosphate [cytosol] + H+ [cytosol] + L-Proline [cytosol] | several | 3.6.3.22 | PCC7418_RS10960 or (PCC7418_RS00555 and PCC7418_RS16835) | -
sulfoacetate transport via ABC system | H2O [cytosol] + ATP [cytosol] + Sulfoacetate [extracellular space] → ADP [cytosol] + Phosphate [cytosol] + H+ [cytosol] + Sulfoacetate [cytosol] | several | - | PCC7418_RS12520 | -
maltohexaose transport via ABC system | H2O [cytosol] + ATP [cytosol] + Maltohexaose [extracellular space] → ADP [cytosol] + Phosphate [cytosol] + H+ [cytosol] + Maltohexaose [cytosol] | several | - | PCC7418_RS04425 or PCC7418_RS04420 or PCC7418_RS04415 or PCC7418_RS04430 | -
nonpolar-amino-acid-transporting ATPase | H2O [cytosol] + ATP [cytosol] + L-Isoleucine [extracellular space] → ADP [cytosol] + Phosphate [cytosol] + H+ [cytosol] + L-Isoleucine [cytosol] | several | 3.6.3.22 | PCC7418_RS02985 or PCC7418_RS08120 or PCC7418_RS16575 or PCC7418_RS16570 or PCC7418_RS02085 | -
methanesulfonate transport via ABC system | H2O [cytosol] + ATP [cytosol] + methanesulfonate [extracellular space] → ADP [cytosol] + Phosphate [cytosol] + H+ [cytosol] + methanesulfonate [cytosol] | several | - | PCC7418_RS12520 | -
nonpolar-amino-acid-transporting ATPase | H2O [cytosol] + ATP [cytosol] + L-Valine [extracellular space] → ADP [cytosol] + Phosphate [cytosol] + H+ [cytosol] + L-Valine [cytosol] | several | 3.6.3.22 | PCC7418_RS02985 or PCC7418_RS08120 or PCC7418_RS16575 or PCC7418_RS16570 or PCC7418_RS02085 | -